Cell cycle organisation > DNA replication > telomere replication > telomere integrity maintenance complex > component STN1
Carica papaya, MapMan bin assignment (PLAZA 5.0)

Identifier: 13.2.5.2.1
Parent bin: Cell cycle organisation > DNA replication > telomere replication > telomere integrity maintenance complex

Genes assigned to this bin (1):
- Cpa.g.sc41.65
